DTTP biosynthesis in Flavobacterium urumqiense

Class: Pyrimidine metabolism. Proteins placed by automatic annotation (unreviewed entries).

Member: thymidylate synthase (EC 2.1.1.45). Genes: thyA (SAMN04488130_10190, A0A1H5RZ24)
  dUMP + (6R)-5,10-methylene-5,6,7,8-tetrahydrofolate = 7,8-dihydrofolate + dTMP [RHEA:12104]
